# Protein modification > phosphorylation > protein serine/threonine phosphatase superfamily > PPM/PP2C Mn/Mg-dependent phosphatase families > clade B phosphatase

Organism: Brassica oleracea
Source: MapMan bin assignment (PLAZA 5.0)

Genes assigned to this bin (8):
- BolC2t08485H
- BolC3t14348H
- BolC3t15065H
- BolC4t22345H
- BolC4t23598H
- BolC4t27406H
- BolC4t28290H
- BolC5t29295H

Identifier: 18.4.25.2.2
Parent bin: Protein modification > phosphorylation > protein serine/threonine phosphatase superfamily > PPM/PP2C Mn/Mg-dependent phosphatase families
